Organism: Pukyongiella litopenaei SH-1, genome GCF_003008555.2 (Alphaproteobacteria); 11 of 18 orthologous groups of one pathway present.

- GlpA, Glycerol-3-phosphate dehydrogenase (COG0578; EC 1.1.5.3): C6Y53_RS03330 (WP_106471124.1, 533 aa), C6Y53_RS07310 (WP_244614966.1, 551 aa)
  a quinone + sn-glycerol 3-phosphate = dihydroxyacetone phosphate + a quinol
- GpsA, Glycerol-3-phosphate dehydrogenase (COG0240; EC 1.1.1.94): C6Y53_RS05390 (WP_106471502.1, 319 aa), C6Y53_RS18140 (WP_244614884.1, 386 aa)
  (1) sn-glycerol 3-phosphate + NAD(+) = dihydroxyacetone phosphate + NADH + H(+). (2) sn-glycerol 3-phosphate + NADP(+) = dihydroxyacetone phosphate + NADPH + H(+)
- Idi, Isopentenyldiphosphate isomerase (COG1443; EC 5.3.3.2): C6Y53_RS15435 (WP_106473250.1, 183 aa)
  isopentenyl diphosphate = dimethylallyl diphosphate
- LldD, Isopentenyl-diphosphate delta-isomerase (COG1304; EC 5.3.3.2): C6Y53_RS01765 (WP_106470864.1, 388 aa), C6Y53_RS06255 (WP_106471656.1, 382 aa), C6Y53_RS12745 (WP_211299379.1, 391 aa)
  isopentenyl diphosphate = dimethylallyl diphosphate
- Dxr, 1-deoxy-D-xylulose 5-phosphate reductoisomerase (COG0743; EC 1.1.1.267): C6Y53_RS16750 (WP_106473487.1, 390 aa)
  2-C-methyl-D-erythritol 4-phosphate + NADP(+) = 1-deoxy-D-xylulose 5-phosphate + NADPH + H(+)
- IspA, Geranylgeranyl pyrophosphate synthase (COG0142; EC 2.5.1.10): C6Y53_RS08405 (WP_106472028.1, 332 aa), C6Y53_RS14810 (WP_211299399.1, 289 aa)
  isopentenyl diphosphate + (2E)-geranyl diphosphate = (2E,6E)-farnesyl diphosphate + diphosphate
- IspD, 2-C-methyl-D-erythritol 4-phosphate cytidylyltransferase (COG1211; EC 2.7.7.60): C6Y53_RS18385 (WP_106473747.1, 382 aa)
  2-C-methyl-D-erythritol 4-phosphate + CTP + H(+) = 4-CDP-2-C-methyl-D-erythritol + diphosphate
- IspE, 4-diphosphocytidyl-2-C-methyl-D-erythritol 2-phosphate synthase (COG1947; EC 2.7.1.148): C6Y53_RS11880 (WP_106472616.1, 296 aa)
  4-CDP-2-C-methyl-D-erythritol + ATP = 4-CDP-2-C-methyl-D-erythritol 2-phosphate + ADP + H(+)
- IspF, 2-C-methyl-D-erythritol 2,4-cyclodiphosphate synthase (COG0245; EC 4.6.1.12): C6Y53_RS18385 (WP_106473747.1, 382 aa)
  4-CDP-2-C-methyl-D-erythritol 2-phosphate = 2-C-methyl-D-erythritol 2,4-cyclic diphosphate + CMP
- IspG, 4-hydroxy-3-methylbut-2-enyl diphosphate synthase IspG/GcpE (COG0821; EC 1.17.7.1;EC 1.17.7.3): C6Y53_RS16275 (WP_106473405.1, 373 aa)
  (2E)-4-hydroxy-3-methylbut-2-enyl diphosphate + 2 oxidized [2Fe-2S]-[ferredoxin] + H2O = 2-C-methyl-D-erythritol 2,4-cyclic diphosphate + 2 reduced [2Fe-2S]-[ferredoxin] + H(+); (2E)-4-hydroxy-3-methylbut-2-enyl diphosphate + oxidized [flavodoxin] + H2O + 2 H(+) = 2-C-methyl-D-erythritol 2,4-cyclic diphosphate + reduced [flavodoxin]
- IspH, 4-Hydroxy-3-methylbut-2-enyl diphosphate reductase IspH (COG0761; EC 1.17.7.4): C6Y53_RS12420 (WP_106472707.1, 316 aa)
  (1) isopentenyl diphosphate + 2 oxidized [2Fe-2S]-[ferredoxin] + H2O = (2E)-4-hydroxy-3-methylbut-2-enyl diphosphate + 2 reduced [2Fe-2S]-[ferredoxin] + 2 H(+). (2) dimethylallyl diphosphate + 2 oxidized [2Fe-2S]-[ferredoxin] + H2O = (2E)-4-hydroxy-3-methylbut-2-enyl diphosphate + 2 reduced [2Fe-2S]-[ferredoxin] + 2 H(+)
Not found in this genome: DAK1 (COG2376), GldA (COG0371), PksG (COG3425), HMG1 (COG1257), ERG12 (COG1577), ERG8 (COG3890), MVD1 (COG3407)

Pathway or system: Isoprenoid biosynthesis.
